RNA biosynthesis > RNA polymerase II-dependent transcription > transcription co-activation > MEDIATOR complex > middle module > component MED10
Lolium perenne, MapMan bin assignment (PLAZA 5.0)

Identifier: 15.3.4.4.2.4
Parent bin: RNA biosynthesis > RNA polymerase II-dependent transcription > transcription co-activation > MEDIATOR complex > middle module

Genes assigned to this bin (1):
- V3.Lp_chr5_0G17056
